One subsystem of EMBL GEMs Sphingopyxis fribergensis Kp5 2, a genome-scale metabolic model of Sphingopyxis fribergensis Kp5 2: 5 reactions and 3 genes.
The model file names no subsystems; reactions are grouped by the subsystem or pathway that their identifiers have in BiGG, VMH, KEGG or MetaCyc, so a group may be only a fragment of its pathway.

- 3-(4-Hydroxyphenyl)pyruvate + O2 -> CO2 + Homogentisate in the cytosol. 4 Hydroxyphenylpyruvateoxygen oxidoreductase (EC 1.13.11.27), encoded by WP_039571128.1.
- O2 + Homogentisate -> H+ + 4 Maleylacetoacetate in the cytosol. Homogentisateoxygen 1 2 oxidoreductase  decyclizing (EC 1.13.11.5), no gene assigned.
- 4 Maleylacetoacetate -> 4 Fumarylacetoacetate in the cytosol. Maleylacetoacetate isomerase (EC 5.2.1.2), encoded by WP_039573470.1.
- H2O + 4 Fumarylacetoacetate -> Acetoacetate + Fumarate + H+ in the cytosol. Fumarylacetoacetase (EC 3.7.1.2), no gene assigned.
- 2-Hydroxyhepta-2-4-dienedioate <-> 2-Oxohept-3-ene-1,7-dioate in the cytosol. 2-hydroxyhepta-2,4-diene-1,7-dioate isomerase, encoded by WP_039573180.1.

Genes: WP_039571128.1, WP_039573180.1, WP_039573470.1

Subsystem: Tyrosine metabolism